MapMan bin: Cell wall organisation > hemicellulose > xylan > modification and degradation > O-acetyltransferase (RWA)
Species: Magnolia biondii
Database: MapMan bin assignment (PLAZA 5.0)
Identifier: 21.2.2.2.1
Parent bin: Cell wall organisation > hemicellulose > xylan > modification and degradation

Genes assigned to this bin (7):
- MBI19_g47934_MAGBIO
- MBI19_g42084_MAGBIO
- MBI05_g20542_MAGBIO
- MBI19_g03273_MAGBIO
- MBI09_g37387_MAGBIO
- MBI18_g27375_MAGBIO
- MBI09_g37386_MAGBIO
